Teichoic acid biosynthesis in Acidaminococcus fermentans DSM 20731

Class: Cell wall biogenesis. Proteins placed by automatic annotation (unreviewed entries).

Member: N-acetylglucosaminyldiphosphoundecaprenol N-acetyl-beta-D-mannosaminyltransferase (EC 2.4.1.187). Genes: Acfer_0768 (D2RJA4)
  UDP-N-acetyl-alpha-D-mannosamine + N-acetyl-alpha-D-glucosaminyl-di-trans,octa-cis-undecaprenyl diphosphate = N-acetyl-beta-D-mannosaminyl-(1->4)-N-acetyl-alpha-D-glucosaminyl di-trans,octa-cis-undecaprenyl diphosphate + UDP + H(+) [RHEA:16053]
